One subsystem of AGORA2 Yersinia enterocolitica subsp palearctica YE P4, a genome-scale metabolic model of Yersinia enterocolitica subsp palearctica YE P4, version 2.01: 7 reactions and 9 genes.

1. CMP-N-acetylneuraminate:alpha-N-acetylneuraminyl-2,3-beta-D-galactoside alpha-2,8-N-acetylneuraminyltransferase
   CMP-N-acetyl-beta-neuraminate(2-) + alpha-N-acetylneuraminosyl-(2->3)-beta-D-galactosyl-(1->4)-beta-D-glucosylceramide(1-) <=> CMP + GD3 + H+  (cytosol)
   Genes: WP_005163548.1 or YEP4_RS10610

2. CMP-N-acetylneuraminate:alpha-N-acetylneuraminyl-2,3-beta-D-galactoside alpha-2,8-N-acetylneuraminyltransferase
   alpha-N-Acetylneuraminyl-2,3-beta-D-galactosyl-R + CMP-N-acetyl-beta-neuraminate(2-) <=> alpha-N-Acetylneuraminyl-2,8-alpha-N-acetylneuraminyl-2,3-beta-D- galactosyl-R + CMP + H+  (cytosol)
   Genes: WP_005163548.1 or YEP4_RS10610

3. Acylneuraminyl hydrolase
   N-acetylneuraminate + GT1b <=> GQ1 + H2O  (cytosol)
   Genes: YEP4_RS00670 or YEP4_RS19165 or YEP4_RS06000

4. Acylneuraminyl hydrolase
   N-acetylneuraminate + D-galactosyl-N-acylsphingosine + H+ <=> N-Acetylneuraminyl-Galactosylceramide + H2O  (cytosol)
   Genes: YEP4_RS19165 or YEP4_RS06000 or YEP4_RS00670

5. Dolichyl-beta-D-mannosyl-phosphate dolichylphosphohydrolase
   Dolichyl phosphate D-mannose, human liver homolog + 10 H2O <=> dolichyl phosphate(2-) + 10 H+ + 10 D-Mannose  (cytosol)
   Genes: WP_005157365.1

6. D-Galactosyl-N-acetyl-D-galactosaminyl-(N-acetylneuraminyl)-D- galactosyl-D-glucosylceramide galactohydrolase
   ganglioside GM1 + H2O <=> N-Acetyl-D-galactosaminyl-1,4-beta-N-acetylneuraminyl-2,3-alpha-D- galactosyl-1,4-beta-D-glucosylceramide + D-Galactose  (cytosol)
   Genes: YEP4_RS13390

7. UDP-alpha-D-galactose:D-galactosyl-(1->4)-beta-D-glucosyl-R 3-beta-galactosyltransferase
   D-Galactosyl-1,4-beta-D-glucosyl-R + UDP-D-galactose(2-) <=> D-Galactosyl-1,3-beta-D-galactosyl-1,4-beta-D-glucosyl-R + H+ + UDP  (cytosol)
   Genes: YEP4_RS01100 or WP_005164033.1

Subsystem: N-glycan degradation